Cobalamin transport and metabolism - Spirosoma rhododendri
KEGG pathway srho04980
Organism: Spirosoma rhododendri (Prokaryotes > Bacteria > Bacteroidota > Spirosoma)
Derived from the reference map by orthology, which does not show that the pathway is active here.
Class: Organismal Systems > Digestive system

## Interactions and regulation (reference wiring, genes placed by orthology)
- HH216_11605 [MMAB]/HH216_15330 [MMAB] activates Cob(II)alamin by binding.
- Cobamide coenzyme activates scpA/HH216_02735 [MUT].
- Cobamide coenzyme binds meaB.
- meaB binds scpA/HH216_02735 [MUT].

## Genes
- HH216_11605: cob(I)yrinic acid a,c-diamide adenosyltransferase [K00798; EC 2.5.1.17]
- HH216_15330: cob(I)yrinic acid a,c-diamide adenosyltransferase [K00798; EC 2.5.1.17]
- meaB (HH216_11730): methylmalonyl Co-A mutase-associated GTPase MeaB [K07588; EC 3.6.5.-]
- scpA (HH216_02725): methylmalonyl-CoA mutase [K01847; EC 5.4.99.2]
- HH216_02735: methylmalonyl-CoA mutase [K01847; EC 5.4.99.2]
